# Lipid metabolism > phytosterols > campesterol synthesis > sterol delta14 reductase

Organism: Galdieria sulphuraria
Source: MapMan bin assignment (Mercator4 X4, Ensembl Plants 39)

Genes assigned to this bin (1):
- Gasu_18960 (delta14-sterol reductase)

Identifier: 5.5.1.3
Parent bin: Lipid metabolism > phytosterols > campesterol synthesis
